Pathway: Arginine and proline metabolism - Paraconexibacter antarcticus
KEGG pathway parn00330
Organism: Paraconexibacter antarcticus (Prokaryotes > Bacteria > Actinomycetota > Paraconexibacter)
Projected from a reference pathway through KEGG orthologs, so not all of it need apply to this organism.
Class: Metabolism > Amino acid metabolism

[Proline biosynthesis, glutamate => proline (module M00015, complete in this genome)]
(1) L-Glutamate => L-Glutamyl 5-phosphate. ATP + L-Glutamate <=> ADP + L-Glutamyl 5-phosphate (R00239, EC 2.7.2.11). Catalysed by glutamate 5-kinase: proB (NBH00_13555).
(2) L-Glutamyl 5-phosphate => L-Glutamate 5-semialdehyde. L-Glutamate 5-semialdehyde + Orthophosphate + NADP+ <=> L-Glutamyl 5-phosphate + NADPH + H+ (R03313, EC 1.2.1.41). Catalysed by glutamate-5-semialdehyde dehydrogenase: NBH00_13595.
(3) L-Glutamate 5-semialdehyde <=> (S)-1-Pyrroline-5-carboxylate. L-Glutamate 5-semialdehyde <=> (S)-1-Pyrroline-5-carboxylate + H2O (R03314). Non-enzymatic.
(4) (S)-1-Pyrroline-5-carboxylate <=> L-Proline. L-Proline + NADP+ <=> (S)-1-Pyrroline-5-carboxylate + NADPH + H+ (R01251, EC 1.5.1.2). Catalysed by pyrroline-5-carboxylate reductase: NBH00_16190.

[GABA biosynthesis, eukaryotes, putrescine => GABA (module M00135, partly present)]
(1) Putrescine => N-Acetylputrescine. Reaction R01156. No gene is listed for this step.
(2) N-Acetylputrescine => N4-Acetylaminobutanal. N-Acetylputrescine + H2O + Oxygen <=> N4-Acetylaminobutanal + Ammonia + Hydrogen peroxide (R04025, EC 1.4.3.4). Catalysed by monoamine oxidase: NBH00_24175.
(3) N4-Acetylaminobutanal => 4-Acetamidobutanoate. N4-Acetylaminobutanal + NAD+ + H2O <=> 4-Acetamidobutanoate + NADH + H+ (R05050, EC 1.2.1.3). Catalysed by aldehyde dehydrogenase (NAD+): NBH00_20645.
(4) 4-Acetamidobutanoate => 4-Aminobutanoate. Reaction R01987. No gene is listed for this step.

[Further reactions]
L-Arginine => Agmatine. L-Arginine <=> Agmatine + CO2 (R00566, EC 4.1.1.19). Catalysed by arginine decarboxylase: NBH00_06505.
(S)-1-Pyrroline-5-carboxylate <=> L-Proline. L-Proline + NAD+ <=> (S)-1-Pyrroline-5-carboxylate + NADH + H+ (R01248, EC 1.5.1.2). Catalysed by pyrroline-5-carboxylate reductase: NBH00_16190.
L-Glutamate 5-semialdehyde => L-Glutamate. L-Glutamate 5-semialdehyde + NADP+ + H2O <=> L-Glutamate + NADPH + H+ (R13148, EC 1.2.1.88). Catalysed by 1-pyrroline-5-carboxylate dehydrogenase: NBH00_22815.
L-Arginine => L-Ornithine. L-Arginine + H2O <=> L-Ornithine + Urea (R00551, EC 3.5.3.1). Catalysed by arginase: NBH00_05710.
4-Guanidinobutanamide => 4-Guanidinobutanoate. 4-Guanidinobutanamide + H2O <=> 4-Guanidinobutanoate + Ammonia (R03180, EC 3.5.1.4). Catalysed by amidase: NBH00_02605, NBH00_07415.
Agmatine => N-Carbamoylputrescine. Agmatine + H2O <=> N-Carbamoylputrescine + Ammonia (R01416, EC 3.5.3.12). Catalysed by agmatine deiminase: NBH00_07165.
N-Carbamoylputrescine => Putrescine. N-Carbamoylputrescine + H2O <=> Putrescine + CO2 + Ammonia (R01152, EC 3.5.1.53). Catalysed by N-carbamoylputrescine amidase: NBH00_07170.
4-Aminobutyraldehyde => 4-Aminobutanoate. 4-Aminobutyraldehyde + NADP+ + H2O <=> 4-Aminobutanoate + NADPH + H+ (R01986, EC 1.2.1.3). Catalysed by aldehyde dehydrogenase (NAD+): NBH00_20645.
4-Aminobutyraldehyde => 4-Aminobutanoate. 4-Aminobutyraldehyde + NAD+ + H2O <=> 4-Aminobutanoate + NADH + H+ (R02549, EC 1.2.1.3). Catalysed by aldehyde dehydrogenase (NAD+): NBH00_20645.
N-Methylhydantoin <=> N-Carbamoylsarcosine. ATP + N-Methylhydantoin + 2 H2O <=> ADP + Orthophosphate + N-Carbamoylsarcosine (R03187, EC 3.5.2.14). Catalysed by N-methylhydantoinase A: NBH00_12310; N-methylhydantoinase B: NBH00_12305.
L-Glutamate 5-semialdehyde => L-Glutamate. L-Glutamate 5-semialdehyde + NAD+ + H2O <=> L-Glutamate + NADH + H+ (R00245, EC 1.2.1.88). Catalysed by 1-pyrroline-5-carboxylate dehydrogenase: NBH00_22815.
(S)-1-Pyrroline-5-carboxylate => L-Glutamate. (S)-1-Pyrroline-5-carboxylate + NAD+ + 2 H2O <=> L-Glutamate + NADH + H+ (R00707, EC 1.2.1.88). Catalysed by 1-pyrroline-5-carboxylate dehydrogenase: NBH00_22815.
L-1-Pyrroline-3-hydroxy-5-carboxylate => Hydroxyproline. Hydroxyproline + NAD+ <=> L-1-Pyrroline-3-hydroxy-5-carboxylate + NADH + H+ (R03291, EC 1.5.1.2). Catalysed by pyrroline-5-carboxylate reductase: NBH00_16190.
L-1-Pyrroline-3-hydroxy-5-carboxylate => Hydroxyproline. Hydroxyproline + NADP+ <=> L-1-Pyrroline-3-hydroxy-5-carboxylate + NADPH + H+ (R03293, EC 1.5.1.2). Catalysed by pyrroline-5-carboxylate reductase: NBH00_16190.
L-4-Hydroxyglutamate semialdehyde => L-erythro-4-Hydroxyglutamate. L-erythro-4-Hydroxyglutamate + NADH + H+ <=> L-4-Hydroxyglutamate semialdehyde + NAD+ + H2O (R05051, EC 1.2.1.88). Catalysed by 1-pyrroline-5-carboxylate dehydrogenase: NBH00_22815.
L-1-Pyrroline-3-hydroxy-5-carboxylate => L-erythro-4-Hydroxyglutamate. L-1-Pyrroline-3-hydroxy-5-carboxylate + NAD+ + 2 H2O <=> L-erythro-4-Hydroxyglutamate + NADH + H+ (R04444, EC 1.2.1.88). Catalysed by 1-pyrroline-5-carboxylate dehydrogenase: NBH00_22815.
L-1-Pyrroline-3-hydroxy-5-carboxylate => L-erythro-4-Hydroxyglutamate. L-1-Pyrroline-3-hydroxy-5-carboxylate + NADP+ + 2 H2O <=> L-erythro-4-Hydroxyglutamate + NADPH + H+ (R04445, EC 1.2.1.88). Catalysed by 1-pyrroline-5-carboxylate dehydrogenase: NBH00_22815.

[Modules complete in this genome]
Proline biosynthesis, glutamate => proline (M00015)
